Malonyl-CoA biosynthesis in Arcticibacter svalbardensis MN12-7

Class: Lipid metabolism. Proteins placed by automatic annotation (unreviewed entries).

Sub-pathway: malonyl-CoA from acetyl-CoA
Step 1 of 1: biotin carboxylase (EC 6.3.4.14). Genes: ADIARSV_1610 (R9GTE7)
  N(6)-biotinyl-L-lysyl-[protein] + hydrogencarbonate + ATP = N(6)-carboxybiotinyl-L-lysyl-[protein] + ADP + phosphate + H(+) [RHEA:13501]
Step 1 of 1: acetyl-CoA carboxytransferase (EC 2.1.3.15). Genes: accD (ADIARSV_3575, R9GNH7), accA (ADIARSV_3369, R9GWZ1)
  N(6)-carboxybiotinyl-L-lysyl-[protein] + acetyl-CoA = N(6)-biotinyl-L-lysyl-[protein] + malonyl-CoA [RHEA:54728]
